# Glutathione metabolism - Klebsiella ornithinolytica S12
KEGG pathway ron00480
Organism: Klebsiella ornithinolytica S12 (Prokaryotes > Bacteria > Enterobacteria > Klebsiella)
Genes are placed on KEGG's reference pathway by orthology. The organism may not use every step.
Class: Metabolism > Metabolism of other amino acids

## Glutathione biosynthesis, glutamate => glutathione (module M00118, complete in this genome)
1) L-Glutamate => gamma-L-Glutamyl-L-cysteine. ATP + L-Glutamate + L-Cysteine <=> ADP + Orthophosphate + gamma-L-Glutamyl-L-cysteine (R00894, EC 6.3.2.2). Catalysed by glutamate---cysteine ligase: TE10_21945; glutamate---cysteine ligase / carboxylate-amine ligase: TE10_08675.
2) gamma-L-Glutamyl-L-cysteine => Glutathione. ATP + gamma-L-Glutamyl-L-cysteine + Glycine <=> ADP + Orthophosphate + Glutathione (R00497, EC 6.3.2.3). Catalysed by glutathione synthase: TE10_23810.

## Further reactions
* 5-Oxoproline => L-Glutamate. ATP + 5-Oxoproline + 2 H2O <=> ADP + Orthophosphate + L-Glutamate (R00251, EC 3.5.2.9). Catalysed by 5-oxoprolinase (ATP-hydrolysing) subunit A: TE10_09440; 5-oxoprolinase (ATP-hydrolysing) subunit B: TE10_09430; 5-oxoprolinase (ATP-hydrolysing) subunit C: TE10_09435.
* NADPH + Glutathione disulfide => NADP+ + Glutathione. 2 Glutathione + NADP+ <=> Glutathione disulfide + NADPH + H+ (R00115, EC 1.8.1.7). Catalysed by glutathione reductase (NADPH): TE10_00975.
* Glutathione => Glutathione disulfide. Hydrogen peroxide + 2 Glutathione <=> Glutathione disulfide + 2 H2O (R00274, EC 1.11.1.9). Catalysed by glutathione peroxidase: TE10_15215, btuE (TE10_17325).
* Glutathione => Cys-Gly + L-Glutamate. Glutathione + H2O <=> Cys-Gly + L-Glutamate (R00494, EC 3.4.19.13). Catalysed by gamma-glutamyltranspeptidase / glutathione hydrolase: ggt (TE10_00620).
* Cys-Gly => Glycine + L-Cysteine. Cys-Gly + H2O <=> L-Cysteine + Glycine (R00899, EC 3.4.11.1, 3.4.11.2, 3.4.11.23, 3.4.13.-). Catalysed by leucyl aminopeptidase: TE10_04810; aminopeptidase N: pepN (TE10_10525); dipeptidase D: TE10_06980; PepB aminopeptidase: TE10_21135.
* Glutathione + L-Amino acid => (5-L-Glutamyl)-L-amino acid + Cys-Gly. Glutathione + L-Amino acid <=> Cys-Gly + (5-L-Glutamyl)-L-amino acid (R01262, EC 2.3.2.2). Catalysed by gamma-glutamyltranspeptidase / glutathione hydrolase: ggt.
* Spermidine + Glutathione => Glutathionylspermidine. ATP + Glutathione + Spermidine <=> ADP + Orthophosphate + Glutathionylspermidine (R01917, EC 6.3.1.8). Catalysed by glutathionylspermidine amidase/synthetase: TE10_24110.
* Glutathionylspermidine => Spermidine + Glutathione. Glutathionylspermidine + H2O <=> Glutathione + Spermidine (R01918, EC 3.5.1.78). Catalysed by glutathionylspermidine amidase/synthetase: TE10_24110.
* RX + Glutathione => R-S-Glutathione. RX + Glutathione <=> Halide + R-S-Glutathione (R03522, EC 2.5.1.18). Catalysed by glutathione S-transferase: TE10_00985, TE10_03955, TE10_10070, TE10_15525, TE10_16125, TE10_20350.
* R-S-Glutathione => R-S-Cysteinylglycine + L-Glutamate. R-S-Glutathione + H2O <=> R-S-Cysteinylglycine + L-Glutamate (R03916, EC 2.3.2.2). Catalysed by gamma-glutamyltranspeptidase / glutathione hydrolase: ggt.
* R-S-Cysteinylglycine => S-Substituted L-cysteine + Glycine. R-S-Cysteinylglycine + H2O <=> S-Substituted L-cysteine + Glycine (R04951, EC 3.4.11.1, 3.4.11.2, 3.4.11.23, 3.4.13.-). Catalysed by leucyl aminopeptidase: TE10_04810; aminopeptidase N: pepN; dipeptidase D: TE10_06980; PepB aminopeptidase: TE10_21135.
* Glutathione <=> Cys-Gly + 5-Oxoproline (R11861, EC 4.3.2.7). Catalysed by glutathione-specific gamma-glutamylcyclotransferase: TE10_17615.
* NADP+ => NADPH. Isocitrate + NADP+ <=> 2-Oxoglutarate + CO2 + NADPH + H+ (R00267, EC 1.1.1.42). Catalysed by isocitrate dehydrogenase: TE10_11610.
* NADP+ => NADPH. beta-D-Glucose 6-phosphate + NADP+ <=> D-Glucono-1,5-lactone 6-phosphate + NADPH + H+ (R02736, EC 1.1.1.363, 1.1.1.49). Catalysed by glucose-6-phosphate 1-dehydrogenase: TE10_18350.
* L-Ornithine => Putrescine. L-Ornithine <=> Putrescine + CO2 (R00670, EC 4.1.1.17). Catalysed by ornithine decarboxylase: TE10_23910.
* Putrescine => Spermidine. S-Adenosylmethioninamine + Putrescine <=> 5'-Methylthioadenosine + Spermidine (R01920, EC 2.5.1.16). Catalysed by spermidine synthase: TE10_06385.
* Cadaverine => Aminopropylcadaverine. S-Adenosylmethioninamine + Cadaverine <=> 5'-Methylthioadenosine + Aminopropylcadaverine (R08359, EC 2.5.1.16). Catalysed by spermidine synthase: TE10_06385.

## Compounds on the reference map, across all species
NADPH; NADP+; Acetyl-CoA; L-Glutamate; Glycine; Glutathione; Ascorbate; L-Ornithine; L-Cysteine; Glutathione disulfide; Putrescine; L-Amino acid; Spermidine; gamma-L-Glutamyl-L-cysteine; Spermine; RX; Cys-Gly; Cadaverine; 5-Oxoproline; Trypanothione; R-S-Glutathione; Trypanothione disulfide; Bis-gamma-glutamylcystine; (5-L-Glutamyl)-L-amino acid; Dehydroascorbate; S-Substituted L-cysteine; S-Substituted N-acetyl-L-cysteine; R-S-Cysteinylglycine; Glutathionylspermidine; Glutathionylspermine; Bis(glutathionyl)spermine; Bis(glutathionyl)spermine disulfide; Aminopropylcadaverine; Glutathionylaminopropylcadaverine; Homotrypanothione; Homotrypanothione disulfide; Tryparedoxin; Tryparedoxin disulfide

## Modules complete in this genome
* Glutathione biosynthesis, glutamate => glutathione (M00118)

## Related pathways
* Arginine biosynthesis; Alanine, aspartate and glutamate metabolism; Cysteine and methionine metabolism; Taurine and hypotaurine metabolism; Cyanoamino acid metabolism
